A KEGG organism pathway
Organism: Alistipes onderdonkii subsp. vulgaris (Prokaryotes > Bacteria > Bacteroidota > Alistipes)
Genes are placed on KEGG's reference pathway by orthology. The organism may not use every step.

[Reactions]
- Acetyl phosphate <=> Acetate. ATP + Acetate <=> ADP + Acetyl phosphate (R00315, EC 2.7.2.1). Catalysed by acetate kinase: A3BBH6_22660.
- L-Cysteate => Taurine. L-Cysteate <=> Taurine + CO2 (R01682, EC 4.1.1.15). Catalysed by glutamate decarboxylase: A3BBH6_25130.
- L-Alanine <=> Pyruvate. L-Alanine + NAD+ + H2O <=> Pyruvate + Ammonia + NADH + H+ (R00396, EC 1.4.1.1). Catalysed by alanine dehydrogenase: A3BBH6_00390.
- 3-Sulfino-L-alanine => Hypotaurine. 3-Sulfino-L-alanine <=> Hypotaurine + CO2 (R02466, EC 4.1.1.15). Catalysed by glutamate decarboxylase: A3BBH6_25130.

The pathway described above: Taurine and hypotaurine metabolism - Alistipes onderdonkii subsp. vulgaris
KEGG pathway aok00430
Class: Metabolism > Metabolism of other amino acids
